Organism: Lotus japonicus
Source: MapMan bin assignment (PLAZA 5.0)

Genes assigned to this bin (2):
- Lj6g0021955
- Lj6g0012328

MapMan bin: Photosynthesis > calvin cycle > ribulose-1,5-bisphosphat carboxylase/oxygenase (RuBisCo) activity > RuBisCo assembly > assembly factor (RbcX)
Identifier: 1.2.1.2.4
Parent bin: Photosynthesis > calvin cycle > ribulose-1,5-bisphosphat carboxylase/oxygenase (RuBisCo) activity > RuBisCo assembly
